# Peroxisome - Streptococcus ratti
KEGG pathway srat04146
Organism: Streptococcus ratti (Prokaryotes > Bacteria > Bacilli > Streptococcus)
Projected from a reference pathway through KEGG orthologs, so not all of it need apply to this organism.
Class: Cellular Processes > Transport and catabolism

## Genes
mvk (FY406_03690): mevalonate kinase [K00869; EC 2.7.1.36]
FY406_00435: NADP-dependent isocitrate dehydrogenase [K00031; EC 1.1.1.42]
FY406_00660: superoxide dismutase [K04564; EC 1.15.1.1]
